O-Antigen nucleotide sugar biosynthesis - Bradyrhizobium arachidis
KEGG pathway barh00541
Organism: Bradyrhizobium arachidis (Prokaryotes > Bacteria > Alphaproteobacteria > Bradyrhizobium)
Genes are placed on KEGG's reference pathway by orthology. The organism may not use every step.
Class: Metabolism > Glycan biosynthesis and metabolism

GDP-D-Rha4N biosynthesis, Fru-6P => GDP-D-Rha4N (module M01006, complete in this genome)
Step 1: D-Fructose 6-phosphate => D-Mannose 6-phosphate. D-Mannose 6-phosphate <=> D-Fructose 6-phosphate (R00772, EC 5.3.1.8). Catalysed by mannose-1-phosphate guanylyltransferase / mannose-6-phosphate isomerase: WN72_32885.
Step 2: D-Mannose 6-phosphate <=> D-Mannose 1-phosphate (R01818, EC 5.4.2.8). Catalysed by phosphomannomutase / phosphoglucomutase: WN72_03720.
Step 3: D-Mannose 1-phosphate <=> GDP-mannose. GTP + D-Mannose 1-phosphate <=> Diphosphate + GDP-mannose (R00885, EC 2.7.7.13). Catalysed by mannose-1-phosphate guanylyltransferase / mannose-6-phosphate isomerase: WN72_32885.
Step 4: GDP-mannose => GDP-4-dehydro-6-deoxy-D-mannose. GDP-mannose <=> GDP-4-dehydro-6-deoxy-D-mannose + H2O (R00888, EC 4.2.1.47). Catalysed by GDPmannose 4,6-dehydratase: gmd (WN72_08385), gmd (WN72_30255), gmd (WN72_33165).
Step 5: GDP-4-dehydro-6-deoxy-D-mannose => GDP-4-amino-4,6-dideoxy-alpha-D-mannose. GDP-4-amino-4,6-dideoxy-alpha-D-mannose + 2-Oxoglutarate <=> GDP-4-dehydro-6-deoxy-D-mannose + L-Glutamate (R10460, EC 2.6.1.102). Catalysed by perosamine synthetase: WN72_08660.

ADP-LDmanHep biosynthesis, sedoheptulose-7P => ADP-LDmanHep (module M00064, partly present)
Step 1: Sedoheptulose 7-phosphate => D-glycero-beta-D-manno-Heptose 7-phosphate. Reaction R05645. No gene is listed for this step.
Step 2: D-glycero-beta-D-manno-Heptose 7-phosphate => D-glycero-beta-D-manno-Heptose 1,7-bisphosphate. ATP + D-glycero-beta-D-manno-Heptose 7-phosphate <=> ADP + D-glycero-beta-D-manno-Heptose 1,7-bisphosphate (R05646, EC 2.7.1.167). Catalysed by D-beta-D-heptose 7-phosphate kinase / D-beta-D-heptose 1-phosphate adenosyltransferase: WN72_32925.
Step 3: D-glycero-beta-D-manno-Heptose 1,7-bisphosphate => D-glycero-beta-D-manno-Heptose 1-phosphate. D-glycero-beta-D-manno-Heptose 1,7-bisphosphate + H2O <=> D-glycero-beta-D-manno-Heptose 1-phosphate + Orthophosphate (R05647, EC 3.1.3.82). Catalysed by D-glycero-D-manno-heptose 1,7-bisphosphate phosphatase: WN72_33145.
Step 4: D-glycero-beta-D-manno-Heptose 1-phosphate => ADP-D-glycero-beta-D-manno-heptose. ATP + D-glycero-beta-D-manno-Heptose 1-phosphate <=> Diphosphate + ADP-D-glycero-beta-D-manno-heptose (R05644, EC 2.7.7.70). Catalysed by D-beta-D-heptose 7-phosphate kinase / D-beta-D-heptose 1-phosphate adenosyltransferase: WN72_32925.
Step 5: ADP-D-glycero-beta-D-manno-heptose <=> ADP-L-glycero-beta-D-manno-heptose (R05176, EC 5.1.3.20). Catalysed by ADP-L-glycero-D-manno-heptose 6-epimerase: rfaD (WN72_32930).

CMP-KDO biosynthesis, ribulose-5P => CMP-KDO (module M00063, partly present)
Step 1: D-Ribulose 5-phosphate <=> D-Arabinose 5-phosphate. D-Arabinose 5-phosphate <=> D-Ribulose 5-phosphate (R01530, EC 5.3.1.13). Catalysed by arabinose-5-phosphate isomerase: WN72_43480.
Step 2: D-Arabinose 5-phosphate => 3-Deoxy-D-manno-octulosonate 8-phosphate. 3-Deoxy-D-manno-octulosonate 8-phosphate + Orthophosphate <=> Phosphoenolpyruvate + D-Arabinose 5-phosphate + H2O (R03254, EC 2.5.1.55). Catalysed by 2-dehydro-3-deoxyphosphooctonate aldolase (KDO 8-P synthase): WN72_26965.
Step 3: 3-Deoxy-D-manno-octulosonate 8-phosphate => 3-Deoxy-D-manno-octulosonate. Reaction R03350. No gene is listed for this step.
Step 4: 3-Deoxy-D-manno-octulosonate => CMP-3-deoxy-D-manno-octulosonate. CTP + 3-Deoxy-D-manno-octulosonate <=> Diphosphate + CMP-3-deoxy-D-manno-octulosonate (R03351, EC 2.7.7.38). Catalysed by 3-deoxy-manno-octulosonate cytidylyltransferase (CMP-KDO synthetase): WN72_06170.

dTDP-L-Rha biosynthesis, Glc-1P => dTDP-L-Rha (module M00793, partly present)
Step 1: D-Glucose 1-phosphate => dTDP-glucose. dTTP + D-Glucose 1-phosphate <=> Diphosphate + dTDP-glucose (R02328, EC 2.7.7.24). Catalysed by glucose-1-phosphate thymidylyltransferase: rfbA (WN72_11930).
Step 2: dTDP-glucose => dTDP-4-oxo-6-deoxy-D-glucose. dTDP-glucose <=> dTDP-4-oxo-6-deoxy-D-glucose + H2O (R06513, EC 4.2.1.46). Catalysed by dTDP-glucose 4,6-dehydratase: rfbB (WN72_11945), WN72_31465.
Step 3: dTDP-4-oxo-6-deoxy-D-glucose <=> dTDP-4-dehydro-beta-L-rhamnose (R06514, EC 5.1.3.13). Catalysed by dTDP-4-dehydrorhamnose 3,5-epimerase: rfbC (WN72_11940).
Step 4: dTDP-4-dehydro-beta-L-rhamnose => dTDP-L-rhamnose. Reaction R02777. No gene is listed for this step.

UDP-ManNAc3NAcA biosynthesis, UDP-GlcNAc => UDP-ManNAc3NAcA (module M01035, partly present)
Step 1: UDP-N-acetyl-alpha-D-glucosamine => UDP-N-acetyl-2-amino-2-deoxy-D-glucuronate. UDP-N-acetyl-alpha-D-glucosamine + 2 NAD+ + H2O <=> UDP-N-acetyl-2-amino-2-deoxy-D-glucuronate + 2 NADH + 2 H+ (R00421, EC 1.1.1.136). Catalysed by UDP-N-acetyl-D-glucosamine/UDP-N-acetyl-D-galactosamine dehydrogenase: WN72_19020, WN72_33205.
Step 2: UDP-N-acetyl-2-amino-2-deoxy-D-glucuronate => UDP-2-acetamido-2-deoxy-alpha-D-ribo-hex-3-uluronate. UDP-N-acetyl-2-amino-2-deoxy-D-glucuronate + NAD+ <=> UDP-2-acetamido-2-deoxy-alpha-D-ribo-hex-3-uluronate + NADH + H+ (R10140, EC 1.1.1.335). Catalysed by UDP-N-acetyl-2-amino-2-deoxyglucuronate dehydrogenase: WN72_33195.
Step 3: UDP-2-acetamido-2-deoxy-alpha-D-ribo-hex-3-uluronate => UDP-2-acetamido-3-amino-2,3-dideoxy-alpha-D-glucuronate. UDP-2-acetamido-2-deoxy-alpha-D-ribo-hex-3-uluronate + L-Glutamate <=> UDP-2-acetamido-3-amino-2,3-dideoxy-alpha-D-glucuronate + 2-Oxoglutarate (R10141, EC 2.6.1.98). Catalysed by UDP-2-acetamido-2-deoxy-ribo-hexuluronate aminotransferase: WN72_32875.
Step 4: UDP-2-acetamido-3-amino-2,3-dideoxy-alpha-D-glucuronate => UDP-2,3-diacetamido-2,3-dideoxy-alpha-D-glucuronate. Reaction R10100. No gene is listed for this step.
Step 5: UDP-2,3-diacetamido-2,3-dideoxy-alpha-D-glucuronate => UDP-2,3-diacetamido-2,3-dideoxy-alpha-D-mannuronate. Reaction R09600. No gene is listed for this step.

Further reactions
* UDP-glucose => UDP-glucuronate. UDP-glucose + H2O + 2 NAD+ <=> UDP-glucuronate + 2 NADH + 2 H+ (R00286, EC 1.1.1.22). Catalysed by UDPglucose 6-dehydrogenase: WN72_03695, WN72_11995.
* D-glycero-alpha-D-manno-Heptose 1,7-bisphosphate => D-glycero-alpha-D-manno-Heptose 1-phosphate. D-glycero-alpha-D-manno-Heptose 1,7-bisphosphate + H2O <=> D-glycero-alpha-D-manno-Heptose 1-phosphate + Orthophosphate (R09771, EC 3.1.3.83). Catalysed by D-glycero-D-manno-heptose 1,7-bisphosphate phosphatase: WN72_33145.
* UDP-N-acetyl-D-galactosamine => UDP-N-acetyl-D-galactosaminuronic acid. UDP-N-acetyl-D-galactosamine + 2 NAD+ + H2O <=> UDP-N-acetyl-D-galactosaminuronic acid + 2 NADH + 2 H+ (R06894, EC 1.1.1.-). Catalysed by UDP-N-acetyl-D-glucosamine/UDP-N-acetyl-D-galactosamine dehydrogenase: WN72_19020, WN72_33205.
* GDP-4-dehydro-6-deoxy-D-mannose => GDP-L-fucose. GDP-L-fucose + NADP+ <=> GDP-4-dehydro-6-deoxy-D-mannose + NADPH + H+ (R05692, EC 1.1.1.271). Catalysed by GDP-L-fucose synthase: WN72_08380, WN72_30250, WN72_33160.
* D-Glucose 1-phosphate <=> UDP-glucose. UTP + D-Glucose 1-phosphate <=> Diphosphate + UDP-glucose (R00289, EC 2.7.7.9). Catalysed by UTP--glucose-1-phosphate uridylyltransferase: galU (WN72_06595).
* N-Acetyl-alpha-D-glucosamine 1-phosphate => UDP-N-acetyl-alpha-D-glucosamine. UTP + N-Acetyl-alpha-D-glucosamine 1-phosphate <=> Diphosphate + UDP-N-acetyl-alpha-D-glucosamine (R00416, EC 2.7.7.23). Catalysed by bifunctional UDP-N-acetylglucosamine pyrophosphorylase / glucosamine-1-phosphate N-acetyltransferase: glmU (WN72_26215).

Modules complete in this genome
* GDP-L-Fuc biosynthesis, GDP-Man => GDP-L-Fuc (M01016)
* GDP-D-Rha4N biosynthesis, Fru-6P => GDP-D-Rha4N (M01006)
